PRTN3
Organism: Homo sapiens
Evidence: text mining, prediction, high-throughput screens or automatic expansion of pathway diagrams; not curated as such by hand
Identifier: P24158
Protein name: Myeloblastin

Text-mined or predicted regulation:
1. CEBPG (CCAAT/enhancer-binding protein gamma) induces transcription of PRTN3 [ExTRI; PMID 10677505, 11290610]
2. MYB (Transcriptional activator Myb) induces transcription of PRTN3 [ExTRI; PMID 10677505, 11290610]
3. SP1 (Transcription factor Sp1) induces transcription of PRTN3 [ExTRI; PMID 9873055]
4. Transcription factors without a cited paper, each regulates transcription of PRTN3: EGR1, VDR [PAZAR, DoRothEA confidence D]; ZBTB7A [ReMap, DoRothEA confidence D]